Target: A6K1V9
Organism: Rattus norvegicus (translated from human by orthology)
Evidence: text mining, prediction, high-throughput screens or automatic expansion of pathway diagrams; not curated as such by hand
Identifier: A6K1V9

Text-mined or predicted regulation:
- Transcription factors without a cited paper, each regulates transcription of A6K1V9: A0A8I5ZMQ8, Egr1, Fos, Foxa1, Gata3, Mitf, Tfap2c [PAZAR, DoRothEA confidence D]; F7EYG9, Foxk1, Klf1, Rara [ReMap, DoRothEA confidence D]; Tal1 [ARACNe-GTEx, PAZAR, DoRothEA confidence D]